Organism: Bacillus smithii 7_3_47FAA. Proteins placed by automatic annotation (unreviewed entries).

Sub-pathway: L-histidine from 5-phospho-alpha-D-ribose 1-diphosphate
Step 1 of 9: ATP phosphoribosyltransferase (EC 2.4.2.17). Genes: hisG (HMPREF1015_01954, G9QJS1)
  1-(5-phospho-beta-D-ribosyl)-ATP + diphosphate = 5-phospho-alpha-D-ribose 1-diphosphate + ATP [RHEA:18473]
Step 3 of 9: phosphoribosyl-AMP cyclohydrolase (EC 3.5.4.19); phosphoribosyl-ATP diphosphatase (EC 3.6.1.31). Genes: hisI (HMPREF1015_01948, G9QJR5)
  1-(5-phospho-beta-D-ribosyl)-5'-AMP + H2O = 1-(5-phospho-beta-D-ribosyl)-5-[(5-phospho-beta-D-ribosylamino)methylideneamino]imidazole-4-carboxamide [RHEA:20049]
  1-(5-phospho-beta-D-ribosyl)-ATP + H2O = 1-(5-phospho-beta-D-ribosyl)-5'-AMP + diphosphate + H(+) [RHEA:22828]
Step 4 of 9: 1-(5-phosphoribosyl)-5-[(5-phosphoribosylamino)methylideneamino]imidazole-4-carboxamide isomerase (EC 5.3.1.16). Genes: hisA (HMPREF1015_01950, G9QJR7)
  1-(5-phospho-beta-D-ribosyl)-5-[(5-phospho-beta-D-ribosylamino)methylideneamino]imidazole-4-carboxamide = 5-[(5-phospho-1-deoxy-D-ribulos-1-ylimino)methylamino]-1-(5-phospho-beta-D-ribosyl)imidazole-4-carboxamide [RHEA:15469]
Step 5 of 9: imidazole glycerol-phosphate synthase (EC 4.3.2.10). Genes: hisF (HMPREF1015_01949, G9QJR6)
  5-[(5-phospho-1-deoxy-D-ribulos-1-ylimino)methylamino]-1-(5-phospho-beta-D-ribosyl)imidazole-4-carboxamide + L-glutamine = D-erythro-1-(imidazol-4-yl)glycerol 3-phosphate + 5-amino-1-(5-phospho-beta-D-ribosyl)imidazole-4-carboxamide + L-glutamate + H(+) [RHEA:24793]
Step 5 of 9: imidazole glycerol-phosphate synthase (EC 4.3.2.10); glutaminase (EC 3.5.1.2). Genes: hisH (HMPREF1015_01951, G9QJR8)
  5-[(5-phospho-1-deoxy-D-ribulos-1-ylimino)methylamino]-1-(5-phospho-beta-D-ribosyl)imidazole-4-carboxamide + L-glutamine = D-erythro-1-(imidazol-4-yl)glycerol 3-phosphate + 5-amino-1-(5-phospho-beta-D-ribosyl)imidazole-4-carboxamide + L-glutamate + H(+) [RHEA:24793]
  L-glutamine + H2O = L-glutamate + NH4(+) [RHEA:15889]
Step 6 of 9: imidazoleglycerol-phosphate dehydratase (EC 4.2.1.19). Genes: hisB (HMPREF1015_01952, G9QJR9)
  D-erythro-1-(imidazol-4-yl)glycerol 3-phosphate = 3-(imidazol-4-yl)-2-oxopropyl phosphate + H2O [RHEA:11040]
Step 7 of 9: histidinol-phosphate transaminase (EC 2.6.1.9). Genes: hisC (HMPREF1015_00074, G9QP57)
  L-histidinol phosphate + 2-oxoglutarate = 3-(imidazol-4-yl)-2-oxopropyl phosphate + L-glutamate [RHEA:23744]
Step 8 of 9: histidinol-phosphatase (EC 3.1.3.15). Genes: HMPREF1015_00560 (G9QQJ4)
  L-histidinol phosphate + H2O = L-histidinol + phosphate [RHEA:14465]
Step 9 of 9: histidinol dehydrogenase (EC 1.1.1.23). Genes: hisD (HMPREF1015_01953, G9QJS0)
  L-histidinol + 2 NAD(+) + H2O = L-histidine + 2 NADH + 3 H(+) [RHEA:20641]

Not placed at a step:
Other members. Genes: hisZ (HMPREF1015_01955, G9QJS2)

Pathway: L-histidine biosynthesis (amino-acid biosynthesis) in Bacillus smithii 7_3_47FAA.
